Glycine, serine and threonine metabolism - Acetobacter sp. JWB
KEGG pathway acet00260
Organism: Acetobacter sp. JWB (Prokaryotes > Bacteria > Alphaproteobacteria > Acetobacter)
Projected from a reference pathway through KEGG orthologs, so not all of it need apply to this organism.
Class: Metabolism > Amino acid metabolism

Serine is derived from 3-phospho-D-glycerate, an intermediate of glycolysis, and glycine is derived from serine. Threonine is an essential amino acid, which animals cannot synthesize. In bacteria and plants, threonine is derived from aspartate.

[Threonine biosynthesis, aspartate => homoserine => threonine (module M00018, complete in this genome)]
(1) L-Aspartate => 4-Phospho-L-aspartate. ATP + L-Aspartate <=> ADP + 4-Phospho-L-aspartate (R00480, EC 2.7.2.4). Catalysed by aspartate kinase: DS739_05875.
(2) 4-Phospho-L-aspartate => L-Aspartate 4-semialdehyde. L-Aspartate 4-semialdehyde + Orthophosphate + NADP+ <=> 4-Phospho-L-aspartate + NADPH + H+ (R02291, EC 1.2.1.11). Catalysed by aspartate-semialdehyde dehydrogenase: DS739_00225.
(3) L-Aspartate 4-semialdehyde <=> L-Homoserine. L-Homoserine + NAD+ <=> L-Aspartate 4-semialdehyde + NADH + H+ (R01773, EC 1.1.1.3). Catalysed by homoserine dehydrogenase: DS739_10480. Alternatively: L-Homoserine + NADP+ <=> L-Aspartate 4-semialdehyde + NADPH + H+ (R01775, EC 1.1.1.3). Catalysed by homoserine dehydrogenase: DS739_10480.
(4) L-Homoserine => O-Phospho-L-homoserine. ATP + L-Homoserine <=> ADP + O-Phospho-L-homoserine (R01771, EC 2.7.1.39). Catalysed by homoserine kinase type II: DS739_10060.
(5) O-Phospho-L-homoserine => L-Threonine. O-Phospho-L-homoserine + H2O <=> L-Threonine + Orthophosphate (R01466, EC 4.2.3.1). Catalysed by threonine synthase: DS739_08520.

[Serine biosynthesis, glycerate-3P => serine (module M00020, complete in this genome)]
(1) 3-Phospho-D-glycerate <=> 3-Phosphonooxypyruvate. 3-Phospho-D-glycerate + NAD+ <=> 3-Phosphonooxypyruvate + NADH + H+ (R01513, EC 1.1.1.95). Catalysed by D-3-phosphoglycerate dehydrogenase / 2-oxoglutarate reductase: DS739_06190.
(2) 3-Phosphonooxypyruvate <=> O-Phospho-L-serine. O-Phospho-L-serine + 2-Oxoglutarate <=> 3-Phosphonooxypyruvate + L-Glutamate (R04173, EC 2.6.1.52). Catalysed by phosphoserine aminotransferase: DS739_00195.
(3) O-Phospho-L-serine => L-Serine. O-Phospho-L-serine + H2O <=> L-Serine + Orthophosphate (R00582, EC 3.1.3.3). Catalysed by phosphoserine phosphatase: serB (DS739_09815).

[Glycine cleavage system (module M00621, complete in this genome)]
(1) Glycine + Lipoylprotein <=> [Protein]-S8-aminomethyldihydrolipoyllysine + CO2 (R03425, EC 1.4.4.2). Catalysed by glycine cleavage system P protein (glycine dehydrogenase): gcvP (DS739_11780).
(2) [Protein]-S8-aminomethyldihydrolipoyllysine + Tetrahydrofolate <=> Dihydrolipoylprotein + 5,10-Methylenetetrahydrofolate + Ammonia (R04125, EC 2.1.2.10). Catalysed by glycine cleavage system T protein (aminomethyltransferase): DS739_11790.
(3) Dihydrolipoylprotein => Lipoylprotein. Dihydrolipoylprotein + NAD+ <=> Lipoylprotein + NADH + H+ (R03815, EC 1.8.1.4). Catalysed by dihydrolipoyl dehydrogenase: lpdA (DS739_06310), DS739_04030.
(4) From the substrate of step 2: Glycine + Tetrahydrofolate => Ammonia + 5,10-Methylenetetrahydrofolate. Glycine + Tetrahydrofolate + NAD+ <=> 5,10-Methylenetetrahydrofolate + Ammonia + CO2 + NADH + H+ (R01221, EC 1.4.1.27). Catalysed by glycine cleavage system P protein (glycine dehydrogenase): gcvP; dihydrolipoyl dehydrogenase: lpdA, DS739_04030; glycine cleavage system T protein (aminomethyltransferase): DS739_11790; glycine cleavage system H protein: gcvH (DS739_11785).

[Further reactions]
  Glycine <=> L-Serine. 5,10-Methylenetetrahydrofolate + Glycine + H2O <=> Tetrahydrofolate + L-Serine (R00945, EC 2.1.2.1). Catalysed by glycine hydroxymethyltransferase: DS739_09850.
  L-Serine => Pyruvate. L-Serine <=> Pyruvate + Ammonia (R00220, EC 4.3.1.19). Catalysed by threonine dehydratase: DS739_05165.
  L-Threonine <=> Glycine. L-Threonine <=> Glycine + Acetaldehyde (R00751, EC 4.1.2.48). Catalysed by threonine aldolase: DS739_02000.
  Glycine => 5-Aminolevulinate. Succinyl-CoA + Glycine <=> 5-Aminolevulinate + CoA + CO2 (R00830, EC 2.3.1.37). Catalysed by 5-aminolevulinate synthase: hemA (DS739_00280).
  Glycine <=> L-Allothreonine. L-Allothreonine <=> Glycine + Acetaldehyde (R06171, EC 4.1.2.48). Catalysed by threonine aldolase: DS739_02000.
  L-Allothreonine => L-2-Amino-3-oxobutanoic acid. L-Allothreonine + NADP+ <=> L-2-Amino-3-oxobutanoic acid + NADPH + H+ (R10851, EC 1.1.1.381). Catalysed by 3-hydroxy acid dehydrogenase / malonic semialdehyde reductase: DS739_02855.
  L-Threonine => 2-Oxobutanoate. L-Threonine <=> 2-Oxobutanoate + Ammonia (R00996, EC 4.3.1.19). Catalysed by threonine dehydratase: DS739_05165.
  L-Serine => Phosphatidylserine. CDP-diacylglycerol + L-Serine <=> CMP + Phosphatidylserine (R01800, EC 2.7.8.8). Catalysed by CDP-diacylglycerol---serine O-phosphatidyltransferase: DS739_04100.
  L-Serine => L-Tryptophan. L-Serine + Indoleglycerol phosphate <=> L-Tryptophan + D-Glyceraldehyde 3-phosphate + H2O (R02722, EC 4.2.1.20). Catalysed by tryptophan synthase alpha chain: DS739_01655; tryptophan synthase beta chain: trpB (DS739_01650).
  D-Glycerate => 2-Phospho-D-glycerate. D-Glycerate + ATP <=> 2-Phospho-D-glycerate + ADP (R08572, EC 2.7.1.165). Catalysed by glycerate 2-kinase: DS739_00505.
  2-Phospho-D-glycerate <=> 3-Phospho-D-glycerate (R01518, EC 5.4.2.12). Catalysed by 2,3-bisphosphoglycerate-independent phosphoglycerate mutase: DS739_05160.

[Compounds on the reference map, across all species]
CO2; Ammonia; Pyruvate; Glycine; Glyoxylate; L-Aspartate; L-Serine; L-Tryptophan; L-Cysteine; Tetrahydrofolate; 2-Oxobutanoate; Choline; 5,10-Methylenetetrahydrofolate; Hydroxypyruvate; L-Threonine; 3-Phospho-D-glycerate; Sarcosine; D-Glycerate; L-Homoserine; Creatine; 5-Aminolevulinate; L-Aspartate 4-semialdehyde; Methylglyoxal; Betaine aldehyde; Guanidinoacetate; 2-Phospho-D-glycerate; Betaine; D-Serine; 1,3-Diaminopropane; O-Phospho-L-serine; N,N-Dimethylglycine; O-Phospho-L-homoserine; [Protein]-S8-aminomethyldihydrolipoyllysine; Aminoacetone; Lipoylprotein; L-Cystathionine; Phosphatidylserine; Dihydrolipoylprotein; 4-Phospho-L-aspartate; (R)-1-Aminopropan-2-ol; 3-Phosphonooxypyruvate; L-2,4-Diaminobutanoate; L-2-Amino-3-oxobutanoic acid; L-Allothreonine; Ectoine; N(gamma)-Acetyldiaminobutyrate; 5-Hydroxyectoine; N(alpha)-Acetyl-L-2,4-diaminobutyrate

[Modules complete in this genome]
  Serine biosynthesis, glycerate-3P => serine (M00020)
  Threonine biosynthesis, aspartate => homoserine => threonine (M00018)
  Glycine cleavage system (M00621)

[Related pathways]
  Glycolysis / Gluconeogenesis; Citrate cycle (TCA cycle); Purine metabolism; Alanine, aspartate and glutamate metabolism; Cysteine and methionine metabolism; Valine, leucine and isoleucine biosynthesis; Lysine biosynthesis; Arginine and proline metabolism; Cyanoamino acid metabolism; D-Amino acid metabolism; Glycerophospholipid metabolism; Sphingolipid metabolism; Pyruvate metabolism; Glyoxylate and dicarboxylate metabolism; Propanoate metabolism; Methane metabolism; Porphyrin metabolism; Sulfur metabolism
